L-tryptophan biosynthesis in Gluconacetobacter tumulicola

Class: Amino-acid biosynthesis. Proteins placed by automatic annotation (unreviewed entries).

Sub-pathway: L-tryptophan from chorismate
Step 1 of 5: anthranilate synthase (EC 4.1.3.27). Genes: trpE (HLH29_02835, A0A7W4JB94)
  chorismate + L-glutamine = anthranilate + pyruvate + L-glutamate + H(+) [RHEA:21732]
Step 2 of 5: anthranilate phosphoribosyltransferase (EC 2.4.2.18). Genes: trpD (HLH29_02825, A0A7W4JBF3)
  N-(5-phospho-beta-D-ribosyl)anthranilate + diphosphate = 5-phospho-alpha-D-ribose 1-diphosphate + anthranilate [RHEA:11768]
Step 3 of 5: phosphoribosylanthranilate isomerase (EC 5.3.1.24). Genes: trpF (HLH29_04075, A0A7W4JBV6)
  N-(5-phospho-beta-D-ribosyl)anthranilate = 1-(2-carboxyphenylamino)-1-deoxy-D-ribulose 5-phosphate [RHEA:21540]
Step 4 of 5: indole-3-glycerol-phosphate synthase (EC 4.1.1.48). Genes: trpC (HLH29_02820, A0A7W4JBR4)
  1-(2-carboxyphenylamino)-1-deoxy-D-ribulose 5-phosphate + H(+) = (1S,2R)-1-C-(indol-3-yl)glycerol 3-phosphate + CO2 + H2O [RHEA:23476]
Step 5 of 5: tryptophan synthase (EC 4.2.1.20). Genes: trpB (HLH29_10035, A0A7W4JDY6), trpA (HLH29_10040, A0A7W4JED3)
  (1S,2R)-1-C-(indol-3-yl)glycerol 3-phosphate + L-serine = D-glyceraldehyde 3-phosphate + L-tryptophan + H2O [RHEA:10532]
